Organism: Arenibacter troitsensis. Proteins placed by automatic annotation (unreviewed entries).

Member: pyruvate, water dikinase (EC 2.7.9.2). Genes: SAMN03080602_01065 (A0A1X7ITA2), SAMN03080602_03677 (A0A1X7L318)
  pyruvate + ATP + H2O = phosphoenolpyruvate + AMP + phosphate + 2 H(+) [RHEA:11364]
Member: glucose-6-phosphate isomerase (EC 5.3.1.9). Genes: pgi (SAMN03080602_02258, A0A1X7JV58)
  alpha-D-glucose 6-phosphate = beta-D-fructose 6-phosphate [RHEA:11816]
Member: triose-phosphate isomerase (EC 5.3.1.1). Genes: tpiA (SAMN03080602_00736, A0A1X7IE26)
  D-glyceraldehyde 3-phosphate = dihydroxyacetone phosphate [RHEA:18585]
Member: phosphoenolpyruvate carboxykinase (ATP) (EC 4.1.1.49). Genes: pckA (SAMN03080602_02119, A0A1X7JS88)
  oxaloacetate + ATP = phosphoenolpyruvate + ADP + CO2 [RHEA:18617]
Member: pyruvate carboxylase (EC 6.4.1.1). Genes: SAMN03080602_02470 (A0A1X7K5V3)
  hydrogencarbonate + pyruvate + ATP = oxaloacetate + ADP + phosphate + H(+) [RHEA:20844]

Pathway: gluconeogenesis (carbohydrate biosynthesis) in Arenibacter troitsensis.
